FIRRM: predicted functional interactions
Reactome functional interaction network. Organism: Homo sapiens.

FIRRM has a predicted functional interaction (classifier score) with CENPI (0.91), CENPL (0.89), KIF15 (0.89), NUF2 (0.88), SGO2 (0.88).